Trehalose biosynthesis I

Organism: Juglans regia
Source: Plant Reactome R-JRE-1119516; GO: trehalose biosynthetic process (GO:0005992)

Inferred computationally, by protein orthology, from the curated rice pathway; names of forms and residue numbers follow that pathway's proteins.

Part of: Carbohydrate metabolism

Steps in order:

Step 1. alpha,alpha-trehalose-phosphate synthase (UDP-forming)
Inputs: G6P + UDP-Glc
Outputs: UDP + αα-T6P + H+
Location: cytosol
Catalysed by: alpha,alpha-trehalose-phosphate synthase (UDP-forming), alpha,alpha-trehalose-phosphate synthase (UDP-forming) activity (EC 2.4.1.15)
Where:
  G6P = alpha-D-glucose 6-phosphate(2-)
  UDP-Glc = UDP-alpha-D-glucose(2-)
  αα-T6P = alpha,alpha-trehalose 6-phosphate
  alpha,alpha-trehalose-phosphate synthase (UDP-forming) = any of Homologues of trehalose-6-phosphate synthase (LOC_OS03G12360.1), Homologues of trehalose-6-phosphate synthase (LOC_OS05G44210.1), Homologues of trehalose-6-phosphate synthase (LOC_OS09G20990.1), LOC108998883
  Homologues of trehalose-6-phosphate synthase (LOC_OS03G12360.1) = any of Jr13_22110, Jr13_22080, Jr13_22090, Jr13_22100
  Homologues of trehalose-6-phosphate synthase (LOC_OS05G44210.1) = any of Jr03_15750, LOC108998068, Jr03_15740, LOC109011900
  Homologues of trehalose-6-phosphate synthase (LOC_OS09G20990.1) = any of Jr13_17260, Jr13_17250, LOC108987112, LOC108999247
Followed by: step 2

Step 2. Trehalose-phosphatase
Inputs: αα-T6P + H2O
Outputs: alpha,alpha'-trehalose + Pi
Location: cytosol
Catalysed by: Homologues of trehalose-phosphatase (LOC_Os10g40550), trehalose-phosphatase activity (EC 3.1.3.12)
Where:
  Homologues of trehalose-phosphatase (LOC_Os10g40550) = any of LOC108987417, Jr10_07670, Jr10_07680

Members (16): Jr03_15740, Jr03_15750, Jr10_07670, Jr10_07680, Jr13_17250, Jr13_17260, Jr13_22080, Jr13_22090, Jr13_22100, Jr13_22110, LOC108987112, LOC108987417, LOC108998068, LOC108998883, LOC108999247, LOC109011900